# RNA biosynthesis > DNA-binding transcriptional regulation > basic DNA-binding domain > basic helix-loop-helix (bHLH) domain > bHLH class-IX transcription factor *(FBH1/2/++)

Organism: Solanum tuberosum
Source: MapMan bin assignment (Mercator4 v7, UniTato)

Genes assigned to this bin (7):
- Soltu.DM.12G000540
- Soltu.DM.11G017890
- Soltu.DM.09G031110
- Soltu.DM.06G020510
- Soltu.DM.01G027830
- Soltu.DM.09G031210
- Soltu.DM.10G028420

Identifier: 14.5.1.2.20
Parent bin: RNA biosynthesis > DNA-binding transcriptional regulation > basic DNA-binding domain > basic helix-loop-helix (bHLH) domain
